Organism: Canicola haemoglobinophilus. Proteins placed by automatic annotation (unreviewed entries).

Member: L-fucose mutarotase (EC 5.1.3.29); D-ribose pyranase (EC 5.4.99.62). Genes: fucU (NCTC1659_00634, A0A1V4AYU8)
  alpha-L-fucose = beta-L-fucose [RHEA:25580]
  beta-D-ribopyranose = beta-D-ribofuranose [RHEA:25432]

Pathway: L-fucose metabolism (carbohydrate metabolism) in Canicola haemoglobinophilus.
